Organism: Panicum virgatum
Source: PlantRegMap (part 2 of 2)

Genes with the motif in their promoter, continued:
Pavir.7KG339500 Pavir.5KG271100 Pavir.1KG004100 Pavir.8NG093600 Pavir.6KG325700 Pavir.2NG334900 Pavir.J716900 Pavir.6NG295600 Pavir.9NG675400 Pavir.6NG147300 Pavir.J364400 Pavir.2NG339500 Pavir.4KG163500 Pavir.7NG014700 Pavir.8NG256200 Pavir.2NG354900 Pavir.2KG092200 Pavir.1NG211500 Pavir.6NG320000 Pavir.4NG072200 Pavir.5KG119800 Pavir.9NG525300 Pavir.9NG226800 Pavir.1NG217600 Pavir.3KG501500
Pavir.6KG331800 Pavir.2KG541700 Pavir.J551300 Pavir.7KG407400 Pavir.5KG538400 Pavir.3KG154800 Pavir.J011300 Pavir.8NG291900 Pavir.6KG007800 Pavir.5KG457900 Pavir.9NG635500 Pavir.5KG375700 Pavir.8NG010800 Pavir.6KG025600 Pavir.8NG061300 Pavir.1NG126900 Pavir.9NG232800 Pavir.9NG173800 Pavir.2KG318000 Pavir.9NG706000 Pavir.5NG609700 Pavir.6NG266500 Pavir.7KG296800 Pavir.2KG340900 Pavir.4NG143800
Pavir.5NG515400 Pavir.9NG189000 Pavir.2NG422800 Pavir.7NG091400 Pavir.6KG045900 Pavir.J773700 Pavir.9NG600500 Pavir.3NG173900 Pavir.2KG093200 Pavir.6NG156800 Pavir.1KG145200 Pavir.4NG275800 Pavir.5NG256100 Pavir.3KG121000 Pavir.6NG017400 Pavir.1NG522100 Pavir.6NG240800 Pavir.8NG105500 Pavir.9NG194200 Pavir.7KG212100 Pavir.8NG282600 Pavir.9NG847400 Pavir.6NG253200 Pavir.J073800 Pavir.9NG739300
Pavir.9KG571100 Pavir.5KG252200 Pavir.1NG259000 Pavir.7NG258100 Pavir.2KG134900 Pavir.1KG550400 Pavir.2KG453500 Pavir.6KG064600 Pavir.5KG480300 Pavir.9KG568000 Pavir.7KG381400 Pavir.5NG043600 Pavir.9NG273400 Pavir.6KG154000 Pavir.8NG019400 Pavir.7KG224000 Pavir.J746400 Pavir.9KG243300 Pavir.2NG304900 Pavir.8KG302500 Pavir.7NG278800 Pavir.2NG180100 Pavir.4KG304300 Pavir.8NG315100 Pavir.2KG311300
Pavir.1KG538900 Pavir.5KG109900 Pavir.5KG317700 Pavir.3KG373300 Pavir.3KG158900 Pavir.7KG141600 Pavir.8NG323000 Pavir.5KG068600 Pavir.1NG302900 Pavir.9NG037400 Pavir.1NG426600 Pavir.2NG606300 Pavir.7NG102500 Pavir.1NG469500 Pavir.8KG299600 Pavir.4NG175900 Pavir.8KG395200 Pavir.6KG367700 Pavir.8KG177200 Pavir.4KG014000 Pavir.5KG413800 Pavir.7NG382200 Pavir.6KG029800 Pavir.2KG430900 Pavir.J121100
Pavir.5KG578200 Pavir.5NG623000 Pavir.1KG077100 Pavir.9NG336200 Pavir.9NG613500 Pavir.2KG306800 Pavir.4NG062300 Pavir.2KG119500 Pavir.1NG473500 Pavir.5NG218500 Pavir.J686200 Pavir.4KG090600 Pavir.J514200 Pavir.5NG511900 Pavir.5NG270100 Pavir.2KG474200 Pavir.1KG442100 Pavir.9KG307500 Pavir.2NG377300 Pavir.1NG325700 Pavir.4KG373800 Pavir.7NG324100 Pavir.9NG715900 Pavir.8KG271000 Pavir.2KG539900
Pavir.2KG091100 Pavir.6NG144500 Pavir.4KG318900 Pavir.3KG459700 Pavir.1NG068600 Pavir.8NG097400 Pavir.5NG106700 Pavir.4KG141900 Pavir.7NG179200 Pavir.9KG497400 Pavir.9NG800600 Pavir.4NG072400 Pavir.9KG594300 Pavir.9NG176300 Pavir.2NG317100 Pavir.1NG132400 Pavir.4KG401900 Pavir.2KG595700 Pavir.2KG429100 Pavir.9NG222700 Pavir.5KG780300 Pavir.7KG358800 Pavir.8NG329900 Pavir.5KG340600 Pavir.3NG139400
Pavir.1KG517400 Pavir.5KG753400 Pavir.1NG065400 Pavir.6KG239600 Pavir.8NG292500 Pavir.6NG280900 Pavir.5NG031500 Pavir.7KG162000 Pavir.1NG506400 Pavir.3KG270700 Pavir.6NG301700 Pavir.7KG265200 Pavir.9NG333300 Pavir.9NG051800 Pavir.9KG107700 Pavir.2KG052800 Pavir.9NG162100 Pavir.5KG145500 Pavir.9KG136600 Pavir.5KG016900 Pavir.9KG579500 Pavir.2KG429000 Pavir.3KG044600 Pavir.3KG040100 Pavir.7NG220900
Pavir.6KG003600 Pavir.3NG241700 Pavir.2KG401300 Pavir.7NG175800 Pavir.9KG613700 Pavir.2NG449700 Pavir.9NG721200 Pavir.5KG566200 Pavir.9KG603500 Pavir.9NG180400 Pavir.7NG160000 Pavir.9NG411900 Pavir.2NG562500 Pavir.6NG031600 Pavir.5KG476200 Pavir.5NG281300 Pavir.2NG022500 Pavir.7KG326700 Pavir.9NG743400 Pavir.7KG171200 Pavir.1KG072300 Pavir.5KG664100 Pavir.9NG356600 Pavir.9KG038600 Pavir.J726300
Pavir.2KG522700 Pavir.2KG307600 Pavir.9NG774500 Pavir.4NG222900 Pavir.3KG072600 Pavir.4KG259800 Pavir.4KG226500 Pavir.1KG267400 Pavir.4NG343400 Pavir.4NG054700 Pavir.2KG070700 Pavir.4NG233500 Pavir.6NG352300 Pavir.9NG578300 Pavir.9NG535400 Pavir.7NG071300 Pavir.2NG258400 Pavir.5NG340000 Pavir.9KG650700 Pavir.8NG232400 Pavir.9KG454100 Pavir.1KG420000 Pavir.6NG277400 Pavir.1NG437500 Pavir.5NG640500
Pavir.6NG139200 Pavir.J443200 Pavir.9KG309600 Pavir.5NG271800 Pavir.4KG319400 Pavir.1NG501100 Pavir.6KG175000 Pavir.6NG125200 Pavir.8KG239700 Pavir.9NG157700 Pavir.8NG079300 Pavir.4NG006000 Pavir.5KG703400 Pavir.6KG224000 Pavir.4NG317300 Pavir.1NG096700 Pavir.6KG122200 Pavir.2NG171700 Pavir.6NG358900 Pavir.5NG502200 Pavir.9NG698400 Pavir.9NG149700 Pavir.1NG285700 Pavir.3NG279200 Pavir.3NG234600
Pavir.5NG437100 Pavir.2KG417600 Pavir.2KG511900 Pavir.9NG324600 Pavir.4NG170400 Pavir.9NG547000 Pavir.J565200 Pavir.4KG028500 Pavir.9NG715200 Pavir.5KG396000 Pavir.3NG281000 Pavir.6KG050900 Pavir.2KG100200 Pavir.6KG267500 Pavir.8KG372800 Pavir.3NG098600 Pavir.9KG272500 Pavir.1KG119300 Pavir.9KG119000 Pavir.9KG622600 Pavir.9NG557300 Pavir.3NG256200 Pavir.6KG053500 Pavir.1KG393600 Pavir.1KG443800
Pavir.1KG538300 Pavir.2KG242200 Pavir.9KG478500 Pavir.J265100 Pavir.1NG537400 Pavir.8NG118200 Pavir.2NG446100 Pavir.5NG218200 Pavir.3KG496400 Pavir.6KG060200 Pavir.1KG270700 Pavir.J138000 Pavir.7KG186000 Pavir.9KG169500 Pavir.5KG432400 Pavir.8KG132900 Pavir.1NG452500 Pavir.4NG175200 Pavir.1KG356400 Pavir.2NG285700 Pavir.J323100 Pavir.6NG014300 Pavir.5NG491100 Pavir.3KG253400 Pavir.8KG115000
Pavir.4NG341600 Pavir.3KG267400 Pavir.7KG182700 Pavir.2NG421200 Pavir.2KG330300 Pavir.9NG536100 Pavir.9KG226900 Pavir.8KG222700 Pavir.9NG389500 Pavir.5NG338500 Pavir.J601700 Pavir.2NG035700 Pavir.7NG428700 Pavir.2NG097100 Pavir.7NG154000 Pavir.5NG515300 Pavir.4KG231700 Pavir.2KG134800 Pavir.9NG431500 Pavir.3KG110600 Pavir.J502700 Pavir.6NG059000 Pavir.4KG075200 Pavir.8KG324000 Pavir.4KG194300
Pavir.5KG659000 Pavir.8KG004400 Pavir.8KG365900 Pavir.J217100 Pavir.5KG033600 Pavir.8NG104400 Pavir.9NG047700 Pavir.3NG086800 Pavir.5NG412400 Pavir.7NG266000 Pavir.4NG277100 Pavir.6NG352400 Pavir.5KG588800 Pavir.2NG604700 Pavir.2NG486900 Pavir.3KG016000 Pavir.5KG434800 Pavir.8KG309200 Pavir.4NG185800 Pavir.3NG248200 Pavir.2NG611900 Pavir.9NG440000 Pavir.4KG074700 Pavir.7NG031300 Pavir.5KG562500
Pavir.4NG201000 Pavir.7NG203600 Pavir.5KG664700 Pavir.3KG421800 Pavir.3NG166600 Pavir.7KG316800 Pavir.1KG433500 Pavir.J287900 Pavir.8KG196900 Pavir.9NG708700 Pavir.1NG418400 Pavir.2NG307400 Pavir.J716800 Pavir.9KG232000 Pavir.6NG265200 Pavir.9NG088400 Pavir.J094700 Pavir.5KG044000 Pavir.3KG509600 Pavir.7KG010900 Pavir.5KG647000 Pavir.7KG071900 Pavir.9KG560200 Pavir.5KG248700 Pavir.3KG482500
Pavir.2KG470100 Pavir.9KG154300 Pavir.J718700 Pavir.2KG088900 Pavir.6KG224100 Pavir.1NG477800 Pavir.3NG230000 Pavir.4KG334100 Pavir.J327500 Pavir.5KG668100 Pavir.6NG259500 Pavir.2KG519800 Pavir.7KG178600 Pavir.9KG316600 Pavir.8NG078400 Pavir.5KG595500 Pavir.4KG236600 Pavir.5KG434700 Pavir.4KG081600 Pavir.9KG505900 Pavir.3NG039500 Pavir.5NG194400 Pavir.1KG361000 Pavir.7NG407900 Pavir.8NG135000
Pavir.9KG180000 Pavir.2KG484700 Pavir.1NG019400 Pavir.J409600 Pavir.1KG504200 Pavir.1KG473400 Pavir.9KG058400 Pavir.9NG504200 Pavir.5KG551700 Pavir.2NG352300 Pavir.6NG234000 Pavir.3NG141800 Pavir.8KG150100 Pavir.1NG256300 Pavir.5NG414200 Pavir.3KG469500 Pavir.7KG057400 Pavir.2KG354400 Pavir.7KG120100 Pavir.3NG318000 Pavir.8NG161200 Pavir.1KG318100 Pavir.7NG418200 Pavir.3KG204900 Pavir.4KG185900
Pavir.3KG566300 Pavir.9NG038100 Pavir.9KG351000 Pavir.1KG380900 Pavir.5NG142000 Pavir.1KG278400 Pavir.9NG103300 Pavir.8NG256600 Pavir.2KG033900 Pavir.2KG222700 Pavir.5NG485500 Pavir.9NG701000 Pavir.4KG132300 Pavir.8NG274900 Pavir.4NG009500 Pavir.7NG377400 Pavir.7KG355300 Pavir.6KG229800 Pavir.3KG501900 Pavir.9KG171600 Pavir.2NG236400 Pavir.6KG075600 Pavir.2NG272100 Pavir.4NG147400 Pavir.2NG167500
Pavir.9NG392100 Pavir.3KG472900 Pavir.J146800 Pavir.9KG633900 Pavir.2NG106000 Pavir.4NG006300 Pavir.9KG215800 Pavir.1KG361800 Pavir.9KG160700 Pavir.8KG105300 Pavir.1KG245000 Pavir.9KG255300 Pavir.8KG145900 Pavir.7KG094700 Pavir.3NG043800 Pavir.1NG525200 Pavir.9NG056700 Pavir.8NG229500 Pavir.5NG167400 Pavir.J271100 Pavir.8NG317900 Pavir.8NG291100 Pavir.4KG181900 Pavir.7NG238000 Pavir.3KG196400
Pavir.3KG288400 Pavir.5NG051100 Pavir.7KG153400 Pavir.1KG541300 Pavir.4KG299900 Pavir.3NG107000 Pavir.8NG049600 Pavir.1KG420500 Pavir.6KG393000 Pavir.3KG521800 Pavir.3KG447500 Pavir.5KG397100 Pavir.2NG262200 Pavir.5KG695000 Pavir.1NG481600 Pavir.4KG352400 Pavir.7KG018400 Pavir.7NG018300 Pavir.5KG121400 Pavir.2KG430000 Pavir.5KG726400 Pavir.1KG329700 Pavir.5NG530400 Pavir.2KG062500 Pavir.3KG290300
Pavir.7NG203500 Pavir.9NG601400 Pavir.9NG512500 Pavir.2NG191300 Pavir.5KG634000 Pavir.1KG065100 Pavir.3KG572300 Pavir.5NG084300 Pavir.9NG621000 Pavir.2NG522700 Pavir.8NG208400 Pavir.4NG335200 Pavir.9NG844200 Pavir.5KG404300 Pavir.9KG423700 Pavir.9NG293300 Pavir.9KG205500 Pavir.3NG216700 Pavir.8KG241000 Pavir.2NG024400 Pavir.6NG177100 Pavir.1KG364200 Pavir.1NG565400 Pavir.8KG154200 Pavir.6NG366200
Pavir.1NG543800 Pavir.7NG205600 Pavir.7NG135200 Pavir.2NG176700 Pavir.4KG133300 Pavir.9KG359400 Pavir.1NG011200 Pavir.4KG372100 Pavir.3NG018500 Pavir.5NG109200 Pavir.9KG273500 Pavir.1KG550300 Pavir.3KG565900 Pavir.6NG316800 Pavir.6NG239500 Pavir.5KG475300 Pavir.5NG219700 Pavir.5NG426100 Pavir.3KG034200 Pavir.7KG123700 Pavir.2KG150000 Pavir.J551200 Pavir.4KG076600 Pavir.7KG393500 Pavir.5NG029300
Pavir.5KG207700 Pavir.1NG435300 Pavir.3KG513100 Pavir.4NG121000 Pavir.3KG219500 Pavir.3KG276800 Pavir.9NG780600 Pavir.6KG026100 Pavir.8NG171500 Pavir.9NG442100 Pavir.1KG062400 Pavir.7KG106500 Pavir.3NG240000 Pavir.6NG325500 Pavir.9NG459400 Pavir.J081100 Pavir.5NG219100 Pavir.5NG313900 Pavir.5NG504000 Pavir.8NG250600 Pavir.5NG134300 Pavir.7KG383600 Pavir.J555700 Pavir.9KG117100 Pavir.J166100
Pavir.J356200 Pavir.2KG101300 Pavir.6NG289000 Pavir.9NG476200 Pavir.5KG123000 Pavir.3KG176600 Pavir.9NG150200 Pavir.2NG627900 Pavir.J597400 Pavir.1KG382000 Pavir.9KG457000 Pavir.2KG151800 Pavir.4NG180900 Pavir.8NG270100 Pavir.5KG327000 Pavir.1KG337200 Pavir.J053400 Pavir.9KG326500 Pavir.2NG645800 Pavir.5KG155300 Pavir.4KG388400 Pavir.2NG367200 Pavir.5NG153300 Pavir.9NG146900 Pavir.3KG382100
Pavir.2KG576600 Pavir.6NG065800 Pavir.4KG147000 Pavir.J263500 Pavir.1NG441500 Pavir.6KG185400 Pavir.7NG018200 Pavir.1NG361700 Pavir.8KG230700 Pavir.9NG191500 Pavir.9NG216100 Pavir.3NG292100 Pavir.4NG199000 Pavir.2NG150000 Pavir.6KG038000 Pavir.2NG324500 Pavir.9NG025400 Pavir.J398300 Pavir.5NG175400 Pavir.4NG270200 Pavir.4KG099800 Pavir.9KG103400 Pavir.7NG311700 Pavir.4NG139700 Pavir.9NG094400
Pavir.5KG277900 Pavir.9NG722000 Pavir.2KG149700 Pavir.9NG739000 Pavir.9NG625000 Pavir.2NG062000 Pavir.2NG258900 Pavir.5KG135800 Pavir.6NG358600 Pavir.2NG151200 Pavir.7NG436300 Pavir.9KG287300 Pavir.3KG501600 Pavir.2KG247800 Pavir.8NG079200 Pavir.1NG280800 Pavir.8KG269800 Pavir.9NG790900 Pavir.7NG103500 Pavir.6KG235200 Pavir.9KG288600 Pavir.8KG185000 Pavir.9NG517600 Pavir.2NG230300 Pavir.9NG397700
Pavir.4KG341300 Pavir.5KG147400 Pavir.5KG546200 Pavir.J385700 Pavir.2NG132900 Pavir.7KG137500 Pavir.7KG411000 Pavir.2KG039900 Pavir.1NG455300 Pavir.7KG148600 Pavir.1KG107900 Pavir.5NG577300 Pavir.7KG329500 Pavir.2NG526000 Pavir.3KG302600 Pavir.3KG350600 Pavir.6KG093500 Pavir.7KG191500 Pavir.5KG474600 Pavir.J269100 Pavir.8KG207000 Pavir.J605200 Pavir.6NG065200 Pavir.1KG221500 Pavir.4KG319600
Pavir.8NG033300 Pavir.8KG134400 Pavir.7KG155200 Pavir.9KG112600 Pavir.4KG205200 Pavir.1KG331300 Pavir.1NG102300 Pavir.3NG286500 Pavir.1KG481500 Pavir.3NG026200 Pavir.8KG141400 Pavir.3KG280200 Pavir.J329600 Pavir.3KG159000 Pavir.J137400 Pavir.7NG312500 Pavir.1NG408300 Pavir.1NG460800 Pavir.J358900 Pavir.2KG440800 Pavir.2NG221300 Pavir.8KG223900 Pavir.5NG450300 Pavir.J617500 Pavir.4NG152900
Pavir.7KG037300 Pavir.2NG616500 Pavir.5KG201800 Pavir.1KG377400 Pavir.2NG609700 Pavir.7KG037600 Pavir.J538200 Pavir.9NG407800 Pavir.5NG175900 Pavir.8KG010200 Pavir.4KG298000 Pavir.7KG196100 Pavir.5NG438800 Pavir.J721400 Pavir.6NG106100 Pavir.2NG224200 Pavir.6NG095700 Pavir.6KG332900 Pavir.5KG239400 Pavir.9NG097900 Pavir.9NG516700 Pavir.9KG442800 Pavir.5NG580400 Pavir.1KG228200 Pavir.7NG219500
Pavir.9NG842500 Pavir.6NG251400 Pavir.2NG344000 Pavir.2NG399800 Pavir.5KG694500 Pavir.9KG420600 Pavir.8KG284500 Pavir.8NG122300 Pavir.2NG194400 Pavir.5KG441300 Pavir.2NG041900 Pavir.9NG649600 Pavir.2NG039900 Pavir.2KG268300 Pavir.2KG047400 Pavir.9KG253200 Pavir.8KG142900 Pavir.9NG559900 Pavir.7KG258200 Pavir.5KG371700 Pavir.6NG301600 Pavir.2NG241800 Pavir.2NG242400 Pavir.1KG388000 Pavir.5KG121100
Pavir.9KG122700 Pavir.2NG357900 Pavir.1NG136900 Pavir.2KG219100 Pavir.6KG165300 Pavir.5KG003100 Pavir.9NG333400 Pavir.5NG040000 Pavir.9NG367300 Pavir.8KG366800 Pavir.4KG043900 Pavir.9NG084900 Pavir.5NG603100 Pavir.6NG332000 Pavir.9NG231000 Pavir.8NG133000 Pavir.4NG192700 Pavir.8KG067500 Pavir.9NG056100 Pavir.1NG237500 Pavir.2NG373500 Pavir.6KG144000 Pavir.7KG196200 Pavir.1KG072800 Pavir.9KG304200
Pavir.9NG088500 Pavir.1KG385700 Pavir.4NG011800 Pavir.9KG378500 Pavir.2NG555500 Pavir.9NG082700 Pavir.8NG334600 Pavir.9NG250900 Pavir.3NG162100 Pavir.J442000 Pavir.1KG173000 Pavir.7KG022300 Pavir.7KG058000 Pavir.5KG011300 Pavir.1KG207000 Pavir.1KG477900 Pavir.3KG569600 Pavir.6NG248500 Pavir.2NG071100 Pavir.3NG111300 Pavir.9NG604100 Pavir.7KG019400 Pavir.5NG304100 Pavir.2NG497100 Pavir.J464100
Pavir.5NG279800 Pavir.3KG361400 Pavir.J186700 Pavir.3KG515100 Pavir.9KG012000 Pavir.8KG045400 Pavir.8NG177800 Pavir.8KG319400 Pavir.2NG609200 Pavir.9NG549200 Pavir.9KG305500 Pavir.J690200 Pavir.8NG328000 Pavir.4KG014700 Pavir.9NG629600 Pavir.5NG554500 Pavir.5NG131200 Pavir.J547400 Pavir.7KG347100 Pavir.1NG385000 Pavir.9NG590600 Pavir.4KG158200 Pavir.5KG552500 Pavir.4KG005300 Pavir.5NG045700
Pavir.3KG408000 Pavir.9NG051000 Pavir.7NG430200 Pavir.3KG328700 Pavir.6KG009900 Pavir.J259400 Pavir.6KG247200 Pavir.9KG590700 Pavir.9NG485300 Pavir.9NG274300 Pavir.3KG403400 Pavir.8KG108400 Pavir.2NG314300 Pavir.7NG206100 Pavir.2NG332700 Pavir.7KG351300 Pavir.8NG088200 Pavir.9KG501300 Pavir.4NG167000 Pavir.9NG250500 Pavir.8NG032400 Pavir.2KG101200 Pavir.J544500 Pavir.5NG596200 Pavir.9KG029800
Pavir.1KG104100 Pavir.2NG441000 Pavir.7NG449000 Pavir.1KG445400 Pavir.9KG269300 Pavir.1NG080300 Pavir.7NG402200 Pavir.4KG228900 Pavir.9KG184800 Pavir.5NG486000 Pavir.4NG171100 Pavir.3KG023000 Pavir.1NG113700 Pavir.3NG164900 Pavir.7NG156300 Pavir.6NG315800 Pavir.7KG314900 Pavir.5KG068700 Pavir.6KG251800 Pavir.4KG083400 Pavir.7NG110300 Pavir.5KG176200 Pavir.3NG149100 Pavir.3KG096500 Pavir.4NG054900
Pavir.4KG023900 Pavir.9KG023800 Pavir.5NG030400 Pavir.3KG423000 Pavir.6KG188400 Pavir.5NG628200 Pavir.2KG445000 Pavir.3NG189800 Pavir.3NG209800 Pavir.2NG531800 Pavir.9NG345200 Pavir.3KG214300 Pavir.5KG185600 Pavir.9NG635700 Pavir.8KG393100 Pavir.3KG468200 Pavir.6KG229400 Pavir.8NG350600 Pavir.9KG392800 Pavir.8KG227000 Pavir.1NG128000 Pavir.5KG029300 Pavir.9NG169100 Pavir.1KG557000 Pavir.9KG504800
Pavir.5KG260200 Pavir.6NG094600 Pavir.7NG255500 Pavir.9NG240200 Pavir.7NG361500 Pavir.7KG080700 Pavir.5NG535000 Pavir.1NG546000 Pavir.7KG007800 Pavir.6KG373800 Pavir.7KG137600 Pavir.9NG692200 Pavir.3KG273200 Pavir.8NG192600 Pavir.8KG206100 Pavir.7NG032200 Pavir.4NG080600 Pavir.9KG463900 Pavir.7NG058400 Pavir.5KG075100 Pavir.9NG705900 Pavir.7NG118600 Pavir.3KG376800 Pavir.7KG033900 Pavir.6KG368800
Pavir.9NG851600 Pavir.1NG202200 Pavir.6NG285900 Pavir.2KG085800 Pavir.2NG035900 Pavir.9KG588600 Pavir.3NG295600 Pavir.2KG586500 Pavir.J516800 Pavir.2NG384200 Pavir.2NG430500 Pavir.7KG077900 Pavir.8KG027300 Pavir.1NG420400 Pavir.3KG219400 Pavir.1NG004700 Pavir.9KG579600 Pavir.2NG465900 Pavir.J420600 Pavir.9NG759400 Pavir.7KG066400 Pavir.2NG184900 Pavir.4NG043400 Pavir.2NG208000 Pavir.7NG371700
Pavir.6KG016900 Pavir.4NG150600 Pavir.7NG207700 Pavir.5NG357800 Pavir.8NG105900 Pavir.2NG376600 Pavir.6KG081900 Pavir.5KG162300 Pavir.7NG040900 Pavir.5NG059800 Pavir.5KG315100 Pavir.4NG274700 Pavir.7KG154100 Pavir.5KG422500 Pavir.8KG146000 Pavir.2NG610900 Pavir.8NG192900 Pavir.7KG133000 Pavir.5KG383500 Pavir.9KG317100 Pavir.1KG060000 Pavir.8NG210400 Pavir.9KG196100 Pavir.9KG246100 Pavir.9NG205900
Pavir.1NG463900 Pavir.5KG124300 Pavir.6NG054200 Pavir.1NG019800 Pavir.3KG328900 Pavir.1NG507100 Pavir.9KG531100 Pavir.5KG054000 Pavir.6NG000700 Pavir.5NG151400 Pavir.8KG171200 Pavir.9NG508600 Pavir.J358500 Pavir.3KG188200 Pavir.7NG393900 Pavir.1KG507400 Pavir.J713200 Pavir.3KG147700 Pavir.8NG195600 Pavir.2KG438000 Pavir.9KG091900 Pavir.6KG153300 Pavir.7NG195200 Pavir.1KG015100 Pavir.5NG014700
Pavir.6NG020300 Pavir.3NG257800 Pavir.3KG538000 Pavir.J343200 Pavir.1KG061000 Pavir.3KG557500 Pavir.9NG321800 Pavir.1NG468400 Pavir.2KG306000 Pavir.J736300 Pavir.9KG122300 Pavir.5NG526900 Pavir.4KG040500 Pavir.6NG252100 Pavir.8KG041000 Pavir.6NG353500 Pavir.8NG112400 Pavir.7NG330500 Pavir.2KG499100 Pavir.7KG222000 Pavir.4KG181700 Pavir.2KG204600 Pavir.3KG414400 Pavir.9NG442400 Pavir.5NG144400
Pavir.9NG154300 Pavir.9NG205100 Pavir.8NG119700 Pavir.6NG058000 Pavir.9KG220900 Pavir.J338400 Pavir.6KG179300 Pavir.4NG120100 Pavir.1KG476400 Pavir.2NG316200 Pavir.7NG001400 Pavir.4NG175500 Pavir.5KG774900 Pavir.8NG143200 Pavir.6KG310700 Pavir.7KG177700 Pavir.8NG333300 Pavir.2NG420600 Pavir.3KG306400 Pavir.9KG153100 Pavir.4KG219000 Pavir.8KG225900 Pavir.1NG069700 Pavir.5KG164900 Pavir.7KG179500
Pavir.3KG153300 Pavir.5NG583800 Pavir.5NG088500 Pavir.3KG345800 Pavir.1KG451300 Pavir.5NG347300 Pavir.5NG519200 Pavir.1NG104300 Pavir.2KG105800 Pavir.1KG431800 Pavir.5KG148600 Pavir.5KG733400 Pavir.4NG185900 Pavir.4KG212800 Pavir.7KG308300 Pavir.1NG112900 Pavir.7NG434700 Pavir.1KG358000 Pavir.3NG189000 Pavir.4KG299700 Pavir.1NG529200 Pavir.1NG355900 Pavir.8NG104300 Pavir.7NG334100 Pavir.6KG276500
Pavir.J258100 Pavir.2NG395300 Pavir.8NG265900 Pavir.3NG136100 Pavir.2KG440900 Pavir.1KG052100 Pavir.7KG145100 Pavir.3NG254300 Pavir.8NG175800 Pavir.5KG456100 Pavir.8NG054600 Pavir.3KG206500 Pavir.7NG031800 Pavir.5KG065800 Pavir.9NG020000 Pavir.5KG191400 Pavir.2NG193100 Pavir.1KG535600 Pavir.1KG298900 Pavir.2KG436700 Pavir.4NG230400 Pavir.8KG105700 Pavir.1NG505800 Pavir.5NG582200 Pavir.9KG402200
Pavir.3KG206900 Pavir.1KG371700 Pavir.7KG276100 Pavir.1NG201500 Pavir.9NG775900 Pavir.2KG137200 Pavir.6NG069100 Pavir.7NG122100 Pavir.7NG248100 Pavir.7KG339600 Pavir.4NG067200 Pavir.9NG343900 Pavir.8NG142700 Pavir.9NG564900 Pavir.5KG342400 Pavir.3KG511700 Pavir.6NG126300 Pavir.1KG030000 Pavir.1KG524300 Pavir.7NG151500 Pavir.2NG270100 Pavir.J672000 Pavir.4NG336700 Pavir.8KG150400 Pavir.9KG288000
Pavir.9NG603000 Pavir.8KG067800 Pavir.1KG085500 Pavir.9KG499900 Pavir.8NG025000 Pavir.9KG223800 Pavir.9KG620700 Pavir.7KG171400 Pavir.8NG245900 Pavir.5NG263500 Pavir.5NG333300 Pavir.7KG314600 Pavir.6NG031200 Pavir.1KG018300 Pavir.5NG042100 Pavir.1KG510400 Pavir.9KG015000 Pavir.6KG308000 Pavir.5KG499300 Pavir.1NG146300 Pavir.5KG439900 Pavir.2NG337000 Pavir.9NG558600 Pavir.4KG065300 Pavir.3KG185900
Pavir.9NG321300 Pavir.5KG138000 Pavir.1NG370300 Pavir.7KG223600 Pavir.9KG452300 Pavir.3KG432200 Pavir.1NG170800 Pavir.2NG628100 Pavir.3KG183700 Pavir.4NG291000 Pavir.2KG084400 Pavir.1KG497400 Pavir.7KG199100 Pavir.J118000 Pavir.3KG080200 Pavir.2NG362900 Pavir.1NG144700 Pavir.5KG473400 Pavir.6KG139800 Pavir.6KG110000 Pavir.5KG228600 Pavir.8NG341600 Pavir.9KG261100 Pavir.3KG420000 Pavir.6NG354400
Pavir.9NG501000 Pavir.8KG395100 Pavir.1NG066600 Pavir.J653600 Pavir.1NG264600 Pavir.3KG177600 Pavir.1KG292900 Pavir.8KG257600 Pavir.6KG199200 Pavir.4NG257500 Pavir.J702700 Pavir.7NG087900 Pavir.3KG537600 Pavir.3KG126300 Pavir.1NG287400 Pavir.1KG509400 Pavir.2NG193200 Pavir.2NG198600 Pavir.9KG482400 Pavir.4KG355700 Pavir.5NG178600 Pavir.8KG090800 Pavir.2KG066400 Pavir.6KG160700 Pavir.4KG412000
Pavir.2KG308800 Pavir.6KG399200 Pavir.6KG097800 Pavir.5KG300600 Pavir.5KG371800 Pavir.9KG082900 Pavir.3KG179800 Pavir.5KG188400 Pavir.7NG145900 Pavir.3NG143000 Pavir.6KG249200 Pavir.3KG223200 Pavir.J642500 Pavir.1NG344700 Pavir.1KG236900 Pavir.3NG320100 Pavir.6KG206500 Pavir.9NG517400 Pavir.5NG033600 Pavir.6KG002300 Pavir.4KG248800 Pavir.8KG382000 Pavir.4NG250400 Pavir.5KG395800 Pavir.9KG339800
Pavir.1NG051400 Pavir.4KG250300 Pavir.6NG330100 Pavir.5KG574900 Pavir.1KG502600 Pavir.3KG088900 Pavir.5NG629300 Pavir.J293000 Pavir.J102500 Pavir.2NG647300 Pavir.9KG204300 Pavir.2NG300000 Pavir.2NG497200 Pavir.2KG369500 Pavir.J253800 Pavir.4NG179200 Pavir.4KG401300 Pavir.1KG198400 Pavir.1NG514800 Pavir.6NG021100 Pavir.3KG178500 Pavir.6NG330700 Pavir.9NG111000 Pavir.9NG732800 Pavir.1KG038200
Pavir.9NG504800 Pavir.7NG091700 Pavir.4NG323700 Pavir.9KG118600 Pavir.7NG421300 Pavir.5KG067900 Pavir.9KG624400 Pavir.6KG397700 Pavir.1KG336600 Pavir.8NG198100 Pavir.1KG556800 Pavir.3NG116500 Pavir.9NG624400 Pavir.1NG230000 Pavir.8KG346100 Pavir.8NG075400 Pavir.3NG082600 Pavir.8NG095100

Regulon: Pavir.9NG602500 targets
